# RNA processing > pre-RNA splicing > spliceosome-associated non-snRNP factor activities > splicing factor (SCL28/30/33)

Organism: Marchantia polymorpha
Source: MapMan bin assignment (MapMan store resource 538)

Genes assigned to this bin (1):
- mapoly0098s0012

Identifier: 16.1.4.2
Parent bin: RNA processing > pre-RNA splicing > spliceosome-associated non-snRNP factor activities
